# Glycolysis / Gluconeogenesis - Agrobacterium radiobacter
KEGG pathway arai00010
Organism: Agrobacterium radiobacter (Prokaryotes > Bacteria > Alphaproteobacteria > Agrobacterium)
Derived from the reference map by orthology, which does not show that the pathway is active here.
Only part of this genome's gene assignments is listed here.
Class: Metabolism > Carbohydrate metabolism

## Glycolysis, core module involving three-carbon compounds (module M00002, complete in this genome)
(1) Glycerone phosphate <=> D-Glyceraldehyde 3-phosphate. D-Glyceraldehyde 3-phosphate <=> Glycerone phosphate (R01015, EC 5.3.1.1). Catalysed by triosephosphate isomerase (TIM): tpiA (ACN9MK_06485).
(2) D-Glyceraldehyde 3-phosphate <=> 3-Phospho-D-glyceroyl phosphate. D-Glyceraldehyde 3-phosphate + Orthophosphate + NAD+ <=> 3-Phospho-D-glyceroyl phosphate + NADH + H+ (R01061, EC 1.2.1.12). Catalysed by glyceraldehyde 3-phosphate dehydrogenase (phosphorylating): gap (ACN9MK_20280).
(3) 3-Phospho-D-glyceroyl phosphate <=> 3-Phospho-D-glycerate. Reaction R01512.
(4) 3-Phospho-D-glycerate <=> 2-Phospho-D-glycerate. 2-Phospho-D-glycerate <=> 3-Phospho-D-glycerate (R01518, EC 5.4.2.12). Catalysed by 2,3-bisphosphoglycerate-independent phosphoglycerate mutase: gpmI (ACN9MK_21400).
(5) 2-Phospho-D-glycerate <=> Phosphoenolpyruvate. 2-Phospho-D-glycerate <=> Phosphoenolpyruvate + H2O (R00658, EC 4.2.1.11). Catalysed by enolase 1/2/3: eno (ACN9MK_05530).
(6) Phosphoenolpyruvate => Pyruvate. ATP + Pyruvate <=> ADP + Phosphoenolpyruvate (R00200, EC 2.7.1.40). Catalysed by pyruvate kinase: pyk (ACN9MK_20135).

## Further reactions
alpha-D-Glucose 6-phosphate <=> D-Fructose 6-phosphate (R13199, EC 5.3.1.9). Catalysed by glucose-6-phosphate isomerase: pgi (ACN9MK_00400).
Oxaloacetate => Phosphoenolpyruvate. ATP + Oxaloacetate <=> ADP + Phosphoenolpyruvate + CO2 (R00341, EC 4.1.1.49). Catalysed by phosphoenolpyruvate carboxykinase (ATP): ACN9MK_12765.
Pyruvate + Thiamin diphosphate => 2-(alpha-Hydroxyethyl)thiamine diphosphate. Pyruvate + Thiamin diphosphate <=> 2-(alpha-Hydroxyethyl)thiamine diphosphate + CO2 (R00014, EC 1.2.4.1). Catalysed by pyruvate dehydrogenase E1 component subunit alpha: pdhA (ACN9MK_05540).
2-(alpha-Hydroxyethyl)thiamine diphosphate + Enzyme N6-(lipoyl)lysine <=> [Dihydrolipoyllysine-residue acetyltransferase] S-acetyldihydrolipoyllysine + Thiamin diphosphate (R03270, EC 1.2.4.1). Catalysed by pyruvate dehydrogenase E1 component subunit alpha: pdhA.
Enzyme N6-(dihydrolipoyl)lysine <=> Enzyme N6-(lipoyl)lysine. Enzyme N6-(dihydrolipoyl)lysine + NAD+ <=> Enzyme N6-(lipoyl)lysine + NADH + H+ (R07618, EC 1.8.1.4). Catalysed by dihydrolipoyl dehydrogenase: lpdA (ACN9MK_05560), lpdA (ACN9MK_11575).
alpha-D-Glucose 6-phosphate <=> beta-D-Glucose 6-phosphate (R02739, EC 5.3.1.9). Catalysed by glucose-6-phosphate isomerase: pgi.
alpha-D-Glucose 6-phosphate <=> beta-D-Fructose 6-phosphate (R02740, EC 5.3.1.9). Catalysed by glucose-6-phosphate isomerase: pgi.
Pyruvate <=> Phosphoenolpyruvate. ATP + Pyruvate + Orthophosphate <=> AMP + Phosphoenolpyruvate + Diphosphate (R00206, EC 2.7.9.1). Catalysed by pyruvate, orthophosphate dikinase: ppdK (ACN9MK_02200).
Acetate => Acetyl-CoA. ATP + Acetate + CoA <=> AMP + Diphosphate + Acetyl-CoA (R00235, EC 6.2.1.1). Catalysed by acetyl-CoA synthetase: acs (ACN9MK_12145).
Acetaldehyde <=> Acetate. Acetaldehyde + NADP+ + H2O <=> Acetate + NADPH + H+ (R00711, EC 1.2.1.-). Catalysed by aldehyde dehydrogenase: adh (ACN9MK_09395).

## Modules complete in this genome
Glycolysis, core module involving three-carbon compounds (M00002)
